Lysine biosynthesis - Alkalicoccobacillus gibsonii
KEGG pathway bgi00300
Organism: Alkalicoccobacillus gibsonii (Prokaryotes > Bacteria > Bacilli > Alkalicoccobacillus)
Projected from a reference pathway through KEGG orthologs, so not all of it need apply to this organism.
Class: Metabolism > Amino acid metabolism

[Lysine biosynthesis, acetyl-DAP pathway, aspartate => lysine (module M00525, complete in this genome)]
1) L-Aspartate => 4-Phospho-L-aspartate. ATP + L-Aspartate <=> ADP + 4-Phospho-L-aspartate (R00480, EC 2.7.2.4). Catalysed by aspartate kinase: BGM20_16970, BGM20_02780, BGM20_08180.
2) 4-Phospho-L-aspartate => L-Aspartate 4-semialdehyde. L-Aspartate 4-semialdehyde + Orthophosphate + NADP+ <=> 4-Phospho-L-aspartate + NADPH + H+ (R02291, EC 1.2.1.11). Catalysed by aspartate-semialdehyde dehydrogenase: BGM20_02775.
3) L-Aspartate 4-semialdehyde => (2S,4S)-4-Hydroxy-2,3,4,5-tetrahydrodipicolinate. L-Aspartate 4-semialdehyde + Pyruvate <=> (2S,4S)-4-Hydroxy-2,3,4,5-tetrahydrodipicolinate + H2O (R10147, EC 4.3.3.7). Catalysed by 4-hydroxy-tetrahydrodipicolinate synthase: BGM20_02785.
4) (2S,4S)-4-Hydroxy-2,3,4,5-tetrahydrodipicolinate => 2,3,4,5-Tetrahydrodipicolinate. 2,3,4,5-Tetrahydrodipicolinate + NAD+ + H2O <=> (2S,4S)-4-Hydroxy-2,3,4,5-tetrahydrodipicolinate + NADH + H+ (R04198, EC 1.17.1.8). Catalysed by 4-hydroxy-tetrahydrodipicolinate reductase: BGM20_04960. Alternatively: 2,3,4,5-Tetrahydrodipicolinate + NADP+ + H2O <=> (2S,4S)-4-Hydroxy-2,3,4,5-tetrahydrodipicolinate + NADPH + H+ (R04199, EC 1.17.1.8). Catalysed by 4-hydroxy-tetrahydrodipicolinate reductase: BGM20_04960.
5) 2,3,4,5-Tetrahydrodipicolinate => N-Acetyl-L-2-amino-6-oxopimelate. 2,3,4,5-Tetrahydrodipicolinate + Acetyl-CoA + H2O <=> N-Acetyl-L-2-amino-6-oxopimelate + CoA (R04364, EC 2.3.1.89). Catalysed by tetrahydrodipicolinate N-acetyltransferase: BGM20_01455.
6) N-Acetyl-L-2-amino-6-oxopimelate => N6-Acetyl-LL-2,6-diaminoheptanedioate. N6-Acetyl-LL-2,6-diaminoheptanedioate + 2-Oxoglutarate <=> N-Acetyl-L-2-amino-6-oxopimelate + L-Glutamate (R04467, EC 2.6.1.-). Catalysed by aminotransferase: BGM20_01365.
7) N6-Acetyl-LL-2,6-diaminoheptanedioate <=> LL-2,6-Diaminoheptanedioate. N6-Acetyl-LL-2,6-diaminoheptanedioate + H2O <=> Acetate + LL-2,6-Diaminoheptanedioate (R02733, EC 3.5.1.47). Catalysed by N-acetyldiaminopimelate deacetylase: BGM20_01460.
8) LL-2,6-Diaminoheptanedioate <=> meso-2,6-Diaminoheptanedioate (R02735, EC 5.1.1.7). Catalysed by diaminopimelate epimerase: BGM20_10185.
9) meso-2,6-Diaminoheptanedioate => L-Lysine. meso-2,6-Diaminoheptanedioate <=> L-Lysine + CO2 (R00451, EC 4.1.1.20). Catalysed by diaminopimelate decarboxylase: BGM20_05410.

[Further reactions]
N-Succinyl-2-L-amino-6-oxoheptanedioate <=> N-Succinyl-LL-2,6-diaminoheptanedioate. N-Succinyl-LL-2,6-diaminoheptanedioate + 2-Oxoglutarate <=> N-Succinyl-2-L-amino-6-oxoheptanedioate + L-Glutamate (R04475, EC 2.6.1.17). Catalysed by acetylornithine/N-succinyldiaminopimelate aminotransferase: argD (BGM20_20905).
meso-2,6-Diaminoheptanedioate => UDP-N-acetylmuramoyl-L-alanyl-gamma-D-glutamyl-meso-2,6-diaminopimelate. ATP + UDP-N-acetylmuramoyl-L-alanyl-D-glutamate + meso-2,6-Diaminoheptanedioate <=> ADP + Orthophosphate + UDP-N-acetylmuramoyl-L-alanyl-gamma-D-glutamyl-meso-2,6-diaminopimelate (R02788, EC 6.3.2.13). Catalysed by UDP-N-acetylmuramoyl-L-alanyl-D-glutamate--2,6-diaminopimelate ligase: BGM20_01975.
UDP-N-acetylmuramoyl-L-alanyl-gamma-D-glutamyl-meso-2,6-diaminopimelate => UDP-N-acetylmuramoyl-L-alanyl-D-glutamyl-6-carboxy-L-lysyl-D-alanyl-D-alanine. ATP + UDP-N-acetylmuramoyl-L-alanyl-gamma-D-glutamyl-meso-2,6-diaminopimelate + D-Alanyl-D-alanine <=> ADP + Orthophosphate + UDP-N-acetylmuramoyl-L-alanyl-D-glutamyl-6-carboxy-L-lysyl-D-alanyl-D-alanine (R04617, EC 6.3.2.10). Catalysed by UDP-N-acetylmuramoyl-tripeptide--D-alanyl-D-alanine ligase: BGM20_17385.
L-Homoserine <=> L-Aspartate 4-semialdehyde. L-Homoserine + NAD+ <=> L-Aspartate 4-semialdehyde + NADH + H+ (R01773, EC 1.1.1.3). Catalysed by homoserine dehydrogenase: BGM20_10230.
L-Homoserine <=> L-Aspartate 4-semialdehyde. L-Homoserine + NADP+ <=> L-Aspartate 4-semialdehyde + NADPH + H+ (R01775, EC 1.1.1.3). Catalysed by homoserine dehydrogenase: BGM20_10230.

[Modules complete in this genome]
Lysine biosynthesis, acetyl-DAP pathway, aspartate => lysine (M00525)
